Organism: Olea europaea

Inferred computationally, by protein orthology, from the curated rice pathway; names of forms and residue numbers follow that pathway's proteins.

Steps:

Step 1: Aromatic-L-amino-acid decarboxylase
L-Trp → CO2 + tryptamine
Location: cytosol
Catalysed by: Tryptophan decarboxylase, aromatic-L-amino-acid decarboxylase activity (EC 4.1.1.28)
Where:
  L-Trp = L-tryptophan zwitterion
  Tryptophan decarboxylase = any of Homologues of Tryptophan decarboxylase (LOC_OS05G43510.1), OE9A000744
  Homologues of Tryptophan decarboxylase (LOC_OS05G43510.1) = any of OE9A094428, OE9A073377, OE9A082511, OE9A011752
Leads on, in another pathway, to: Strictosidine synthase; tryptamine+H2O+O2->ammonia+indole acetaldehyde+H2O2; tryptamine+O2+NADPH->N-hydroxyl-tryptamine+H2O+NADP+

Members (5): OE9A000744, OE9A011752, OE9A073377, OE9A082511, OE9A094428

Pathway: Hydroxycinnamic acid serotonin amides biosynthesis
Plant Reactome R-OEU-1119344; GO: obsolete serotonin biosynthetic process from L-tryptophan (GO:0006587)

Part of: Secondary metabolism